MapMan bin: Protein homeostasis > ubiquitin-proteasome system > ubiquitin-fold protein conjugation > Cullin-based ubiquitylation complexes > CUL3-BTB E3 ubiquitin ligase complexes
Species: Physcomitrium patens
Database: MapMan bin assignment (PLAZA 5.0)
Identifier: 19.2.2.8.2
Parent bin: Protein homeostasis > ubiquitin-proteasome system > ubiquitin-fold protein conjugation > Cullin-based ubiquitylation complexes
Child terms with annotated genes: Protein homeostasis > ubiquitin-proteasome system > ubiquitin-fold protein conjugation > Cullin-based ubiquitylation complexes > CUL3-BTB E3 ubiquitin ligase complexes > scaffold component CUL3 (2); Protein homeostasis > ubiquitin-proteasome system > ubiquitin-fold protein conjugation > Cullin-based ubiquitylation complexes > CUL3-BTB E3 ubiquitin ligase complexes > BTB/POZ substrate adaptor activities (21)

Protein homeostasis > ubiquitin-proteasome system > ubiquitin-fold protein conjugation > Cullin-based ubiquitylation complexes > CUL3-BTB E3 ubiquitin ligase complexes > scaffold component CUL3 (2):
LOC112284940, LOC112288520

Protein homeostasis > ubiquitin-proteasome system > ubiquitin-fold protein conjugation > Cullin-based ubiquitylation complexes > CUL3-BTB E3 ubiquitin ligase complexes > BTB/POZ substrate adaptor activities (21):
LOC112289847, LOC112282598, LOC112284850, LOC112287923, Pp3c6_17350, LOC112288853, LOC112282082, LOC112274340, LOC112274297, LOC112292829, Pp3c25_3225, LOC112287055, LOC112280305, LOC112289783, LOC112293293, Pp3c17_930, Pp3c25_3220, LOC112289333, LOC112280344, Pp3c17_931, LOC112276593
